AGORA2 Acinetobacter calcoaceticus RUH2202: Glycerophospholipid metabolism (part 2 of 2)
Organism: Acinetobacter calcoaceticus RUH2202
195 reactions and 76 genes.

- 1-isopentadecanoyl-sn-glycerol 3-phosphate (13-methyl-tetradecanoyl, iso-C15) + fa3coa,Iso-C15:0 CoA Isopentadecanoyl-CoA → Coenzyme A + proton + 1,2-diisopentadecanoyl-sn-glycerol 3-phosphate (13-methyl-tetradecanoyl, iso-C15) in the cytosol. isopentadecanoyl-1-acylglycerol-3-phosphate O-acyltransferase (EC 2.3.1.51), encoded by HMPREF0012_RS16140 or HMPREF0012_RS17920.
- CTP + proton + 1,2-diisopentadecanoyl-sn-glycerol 3-phosphate (13-methyl-tetradecanoyl, iso-C15) → CDP-1,2-diisopentadecanoylglycerol (13-methyl-tetradecanoyl, iso-C15) + Diphosphate in the cytosol. isopentadecanoyl-phosphatidate cytidylyltransferase (EC 2.7.7.41), encoded by HMPREF0012_RS06665 or WP_003652182.1.
- CDP-1,2-diisopentadecanoylglycerol (13-methyl-tetradecanoyl, iso-C15) + Glycerol 3-phosphate → CMP + proton + Phosphatidylglycerophosphate (13-methyltetradecanoyl, iso-C15) in the cytosol. isopentadecanoyl-CDPdiacylglycerolsn-glycerol-3-phosphate 3-phosphatidyltransferase (EC 2.7.8.5), encoded by HMPREF0012_RS13670 or pgsA.
- Water + Phosphatidylglycerophosphate (13-methyltetradecanoyl, iso-C15) → Phosphatidylglycerol (13-methyltetradecanoyl, iso-C15) + hydrogenphosphate in the cytosol. isopentadecanoyl-Phosphatidylglycerophosphate phosphohydrolase (EC 3.1.3.27), encoded by WP_035358320.1 or HMPREF0012_RS12720.
- CDP-1,2-diisopentadecanoylglycerol (13-methyl-tetradecanoyl, iso-C15) + L-serine → CMP + proton + Phosphatidylserine (13-methyl-tetradecanoyl, iso-C15) in the cytosol. isopentadecanoyl-CDPdiacylglycerol-serine O-phosphatidyltransferase (EC 2.7.8.8), encoded by HMPREF0012_RS10720 or WP_003653582.1.
- proton + Phosphatidylserine (13-methyl-tetradecanoyl, iso-C15) → Carbon dioxide + Phosphatidylethanolamine (13-methyl-tetradecanoyl, iso-C15) in the cytosol. isopentadecanoyl-phosphatidylserine decarboxylase (EC 4.1.1.65), encoded by WP_003654177.1 or HMPREF0012_RS12655.
- Glycerol 3-phosphate + proton + fa6coa,Iso-C16:0 CoA Isohexadecanoyl-CoA → 1-isohexadecanoyl-sn-glycerol 3-phosphate (14-methyl-pentadecanoyl, iso-C16) + Coenzyme A in the cytosol. isohexadecanoyl-glycerol-3-phosphate O-acyltransferase (EC 2.3.1.15), encoded by HMPREF0012_RS11085.
- 1-isohexadecanoyl-sn-glycerol 3-phosphate (14-methyl-pentadecanoyl, iso-C16) + fa6coa,Iso-C16:0 CoA Isohexadecanoyl-CoA → Coenzyme A + proton + 1,2-diisohexadecanoyl-sn-glycerol 3-phosphate (14-methyl-pentadecanoyl, iso-C16) in the cytosol. isohexadecanoyl-1-acylglycerol-3-phosphate O-acyltransferase (EC 2.3.1.51), encoded by HMPREF0012_RS16140 or HMPREF0012_RS17920.
- CTP + proton + 1,2-diisohexadecanoyl-sn-glycerol 3-phosphate (14-methyl-pentadecanoyl, iso-C16) → CDP-1,2-diisohexadecanoylglycerol (14-methyl-pentadecanoyl, iso-C16) + Diphosphate in the cytosol. isohexadecanoyl-phosphatidate cytidylyltransferase (EC 2.7.7.41), encoded by HMPREF0012_RS06665 or WP_003652182.1.
- CDP-1,2-diisohexadecanoylglycerol (14-methyl-pentadecanoyl, iso-C16) + Glycerol 3-phosphate → CMP + proton + Phosphatidylglycerophosphate (14-methylpentadecanoyl, iso-C16) in the cytosol. isohexadecanoyl-CDPdiacylglycerolsn-glycerol-3-phosphate 3-phosphatidyltransferase (EC 2.7.8.5), encoded by HMPREF0012_RS13670 or pgsA.
- Water + Phosphatidylglycerophosphate (14-methylpentadecanoyl, iso-C16) → Phosphatidylglycerol (14-methylpentadecanoyl, iso-C16) + hydrogenphosphate in the cytosol. isohexadecanoyl-Phosphatidylglycerophosphate phosphohydrolase (EC 3.1.3.27), encoded by WP_035358320.1 or HMPREF0012_RS12720.
- CDP-1,2-diisohexadecanoylglycerol (14-methyl-pentadecanoyl, iso-C16) + L-serine → CMP + proton + Phosphatidylserine (14-methyl-pentadecanoyl, iso-C16) in the cytosol. isohexadecanoyl-CDPdiacylglycerol-serine O-phosphatidyltransferase (EC 2.7.8.8), encoded by WP_003653582.1 or HMPREF0012_RS10720.
- proton + Phosphatidylserine (14-methyl-pentadecanoyl, iso-C16) → Carbon dioxide + Phosphatidylethanolamine (14-methyl-pentadecanoyl, iso-C16) in the cytosol. isohexadecanoyl-phosphatidylserine decarboxylase (EC 4.1.1.65), encoded by HMPREF0012_RS12655 or WP_003654177.1.
- Glycerol 3-phosphate + fa11coa, Iso-C17:0 CoA Isoheptadecanoyl-CoA → 1-isoheptadecanoyl-sn-glycerol 3-phosphate (15-methyl-hexadecanoyl, iso-C17) + Coenzyme A in the cytosol. isoheptadecanoyl-glycerol-3-phosphate O-acyltransferase (EC 2.3.1.15), encoded by HMPREF0012_RS11085.
- 1-isoheptadecanoyl-sn-glycerol 3-phosphate (15-methyl-hexadecanoyl, iso-C17) + fa11coa, Iso-C17:0 CoA Isoheptadecanoyl-CoA → Coenzyme A + 1,2-diisoheptadecanoyl-sn-glycerol 3-phosphate (15-methyl-hexadecanoyl, iso-C17) in the cytosol. isoheptadecanoyl-1-acylglycerol-3-phosphate O-acyltransferase (EC 2.3.1.51), encoded by HMPREF0012_RS16140 or HMPREF0012_RS17920.
- CTP + proton + 1,2-diisoheptadecanoyl-sn-glycerol 3-phosphate (15-methyl-hexadecanoyl, iso-C17) → CDP-1,2-diisoheptadecanoylglycerol (15-methyl-hexadecanoyl, iso-C17) + Diphosphate in the cytosol. isoheptadecanoyl-phosphatidate cytidylyltransferase (EC 2.7.7.41), encoded by HMPREF0012_RS06665 or WP_003652182.1.
- CDP-1,2-diisoheptadecanoylglycerol (15-methyl-hexadecanoyl, iso-C17) + Glycerol 3-phosphate → CMP + proton + Phosphatidylglycerophosphate (15-methyl-hexadecanoyl, iso-C17) in the cytosol. isoheptadecanoyl-CDPdiacylglycerolsn-glycerol-3-phosphate 3-phosphatidyltransferase (EC 2.7.8.5), encoded by HMPREF0012_RS13670 or pgsA.
- Water + Phosphatidylglycerophosphate (15-methyl-hexadecanoyl, iso-C17) → Phosphatidylglycerol (15-methyl-hexadecanoyl, iso-C17) + hydrogenphosphate in the cytosol. isoheptadecanoyl-Phosphatidylglycerophosphate phosphohydrolase (EC 3.1.3.27), encoded by WP_035358320.1 or HMPREF0012_RS12720.
- CDP-1,2-diisoheptadecanoylglycerol (15-methyl-hexadecanoyl, iso-C17) + L-serine → CMP + proton + Phosphatidylserine (15-methyl-hexadecanoyl, iso-C17) in the cytosol. isoheptadecanoyl-CDPdiacylglycerol-serine O-phosphatidyltransferase (EC 2.7.8.8), encoded by WP_003653582.1 or HMPREF0012_RS10720.
- proton + Phosphatidylserine (15-methyl-hexadecanoyl, iso-C17) → Carbon dioxide + Phosphatidylethanolamine (15-methyl-hexadecanoyl, iso-C17) in the cytosol. isoheptadecanoyl-phosphatidylserine decarboxylase (EC 4.1.1.65), encoded by WP_003654177.1 or HMPREF0012_RS12655.
- Glycerol 3-phosphate + Nicotinamide adenine dinucleotide ⇌ Dihydroxyacetone phosphate + proton + Nicotinamide adenine dinucleotide - reduced in the cytosol. Glycerol-3-Phosphate Dehydrogenase (NAD) (EC 1.1.1.94), encoded by HMPREF0012_RS02090 or HMPREF0012_RS02090.
- Dihydroxyacetone phosphate + Water → glycerone + hydrogenphosphate in the cytosol. Alkaline Phosphatase (EC 3.1.3.1), encoded by WP_003650082.1 or HMPREF0012_RS14450 or WP_003654821.1.
- Glycerol 3-phosphate + Nicotinamide adenine dinucleotide phosphate → Dihydroxyacetone phosphate + proton + Nicotinamide adenine dinucleotide phosphate - reduced in the cytosol. glycerol-3-phosphate dehydrogenase (NADP) (EC 1.1.1.94), encoded by HMPREF0012_RS02090 or HMPREF0012_RS02090.
- Glycerol 3-phosphate + Ubiquinone-8 → Dihydroxyacetone phosphate + Ubiquinol-8 in the cytosol. glycerol-3-phosphate dehydrogenase (ubiquinone-8) (EC 1.1.99.5), encoded by WP_003650743.1 or WP_003650095.1.
- Glycerol 3-phosphate + Menaquinone 8 → Dihydroxyacetone phosphate + Menaquinol 8 in the cytosol. glycerol-3-phosphate dehydrogenase (menaquinone-8) (EC 1.1.99.5), encoded by HMPREF0012_RS00140.
- 2-Demethylmenaquinone 8 + Glycerol 3-phosphate → 2-Demethylmenaquinol 8 + Dihydroxyacetone phosphate in the cytosol. glycerol-3-phosphate dehydrogenase (demethylmenaquinone-8) (EC 1.1.99.5), encoded by HMPREF0012_RS00140.
- Flavin adenine dinucleotide oxidized + Glycerol 3-phosphate → Dihydroxyacetone phosphate + Flavin adenine dinucleotide reduced in the cytosol. glycerol 3 phosphate dehydrogenase FAD irreversible, encoded by HMPREF0012_RS00140 or (WP_003650095.1 or WP_003650743.1).
- Glycerophosphodiester + Water ⇌ Glycerol 3-phosphate + proton + alcohol in the cytosol. Glycerophosphodiester glycerophosphohydrolase, encoded by WP_035357263.1.
- CDP-1,2-ditetradecanoylglycerol + L-serine → CMP + proton + phosphatidylserine (ditetradecanoyl, n-C14:0) in the cytosol. Phosphatidylserine syntase (n-C14:0) (EC 2.7.8.8), encoded by HMPREF0012_RS10720 or WP_003653582.1.
- proton + phosphatidylserine (ditetradecanoyl, n-C14:0) → Carbon dioxide + phosphatidylethanolamine (ditetradecanoyl, n-C14:0) in the cytosol. Phosphatidylserine decarboxylase (n-C14:0) (EC 4.1.1.65), encoded by HMPREF0012_RS12655 or WP_003654177.1.
- N-Acyl-L-amino acid + Water ⇌ R total + proton + L-2-Amino acid in the cytosol. N-Acyl-L-amino-acid amidohydrolase, encoded by WP_003655296.1.
- ATP + Coenzyme A + Pimelate → AMP + Pimeloyl-CoA + Diphosphate in the cytosol. 6-carboxyhexanoate-CoA ligase (EC 6.2.1.14), no gene assigned.
- 1,2-Diacyl-sn-glycerol (didodecanoyl, n-C12:0) + ATP → ADP + proton + 1,2-didodecanoyl-sn-glycerol 3-phosphate in the cytosol. diacylglycerol kinase (n-C12:0) (EC 2.7.1.107), encoded by DY143_RS12625 or HMPREF0012_RS00180 or DY143_RS14900 or WP_003650107.1.
- 1,2-Diacyl-sn-glycerol (ditetradecanoyl, n-C14:0) + ATP → ADP + proton + 1,2-ditetradecanoyl-sn-glycerol 3-phosphate in the cytosol. diacylglycerol kinase (n-C14:0) (EC 2.7.1.107), encoded by HMPREF0012_RS00180 or DY143_RS12625 or DY143_RS14900 or WP_003650107.1.
- 1,2-Diacyl-sn-glycerol (ditetradec-7-enoyl, n-C14:1) + ATP → ADP + proton + 1,2-ditetradec-7-enoyl-sn-glycerol 3-phosphate in the cytosol. diacylglycerol kinase (n-C14:1) (EC 2.7.1.107), encoded by WP_003650107.1 or DY143_RS14900 or HMPREF0012_RS00180 or DY143_RS12625.
- 1,2-Diacyl-sn-glycerol (dihexadecanoyl, n-C16:0) + ATP → ADP + proton + 1,2-dihexadecanoyl-sn-glycerol 3-phosphate in the cytosol. diacylglycerol kinase (n-C16:0) (EC 2.7.1.107), encoded by WP_003650107.1 or DY143_RS14900 or HMPREF0012_RS00180 or DY143_RS12625.
- 1,2-Diacyl-sn-glycerol (dihexadec-9-enoyl, n-C16:1) + ATP → ADP + proton + 1,2-dihexadec-9-enoyl-sn-glycerol 3-phosphate in the cytosol. diacylglycerol kinase (n-C16:1) (EC 2.7.1.107), encoded by WP_003650107.1 or DY143_RS12625 or HMPREF0012_RS00180 or DY143_RS14900.
- 1,2-Diacyl-sn-glycerol (dioctadecanoyl, n-C18:0) + ATP → ADP + proton + 1,2-dioctadecanoyl-sn-glycerol 3-phosphate in the cytosol. diacylglycerol kinase (n-C18:0) (EC 2.7.1.107), encoded by HMPREF0012_RS00180 or DY143_RS12625 or DY143_RS14900 or WP_003650107.1.
- 1,2-Diacyl-sn-glycerol (dioctadec-11-enoyl, n-C18:1) + ATP → ADP + proton + 1,2-dioctadec-11-enoyl-sn-glycerol 3-phosphate in the cytosol. diacylglycerol kinase (n-C18:1) (EC 2.7.1.107), encoded by DY143_RS14900 or HMPREF0012_RS00180 or DY143_RS12625 or WP_003650107.1.
- Glycerol 1,2-cyclic phosphate + Water ⇌ DL-Glyceryl 1-phosphate in the cytosol. Glycerol 1,2-cyclic phosphate 2-glycerophosphohydrolase, encoded by WP_035357263.1.
- sn-Glycero-3-phosphocholine + Water → Choline + Glycerol 3-phosphate + proton in the cytosol. Glycerophosphodiester Phosphodiesterase (Glycerophosphocholine) (EC 3.1.4.2, 3.1.4.46), encoded by (HMPREF0012_RS00190 or HMPREF0012_RS15500 or HMPREF0012_RS13090 or WP_003655189.1) or WP_035357263.1.
- Choline + Nicotinamide adenine dinucleotide phosphate ⇌ betaine aldehyde + proton + Nicotinamide adenine dinucleotide phosphate - reduced in the cytosol. Choline dehydrogenase (NADP), encoded by WP_035357337.1 or HMPREF0012_RS07300 or HMPREF0012_RS16335 or WP_003652382.1 or HMPREF0012_RS01440 or WP_003651859.1 or HMPREF0012_RS12930 or WP_003652295.1 or HMPREF0012_RS07020 or HMPREF0012_RS05650 or HMPREF0012_RS05635 or DY143_RS12905 or WP_003654280.1.
- cholesterol + Phosphatidylcholine → lysophosphatidylcholine + cholesterol ester in the cytosol. Phosphatidylcholine:Sterol O-Acyltransferase (EC 2.3.1.43), encoded by HMPREF0012_RS10335 or WP_003653366.1.
- 2-Acyl-Sn-Glycero-3-Phosphocholine ⇌ lysophosphatidylcholine in the cytosol. Lysolecithin 2,3-acylmutase, encoded by HMPREF0012_RS12355 or WP_003654068.1.
- 1,2-Dianteisoheptadecanoyl-sn-glycerol + ATP → ADP + proton + 1,2-dianteisoheptadecanoyl-sn-glycerol 3-phosphate (14-methyl-hexadecanoyl, anteiso-C17) in the cytosol. anteisoheptadecanoyl-Diacylglycerol kinase (EC 2.7.1.107), encoded by DY143_RS14900 or HMPREF0012_RS00180 or DY143_RS12625 or WP_003650107.1.
- 1,2-Dianteisopentadecanoyl-sn-glycerol + ATP → ADP + proton + 1,2-dianteisopentadecanoyl-sn-glycerol 3-phosphate (12-methyl-tetradecanoyl, anteiso-C15) in the cytosol. anteisopentadecanoyl-Diacylglycerol kinase (EC 2.7.1.107), encoded by DY143_RS12625 or HMPREF0012_RS00180 or DY143_RS14900 or WP_003650107.1.
- 1,2-Diisoheptadecanoyl-sn-glycerol + ATP → ADP + proton + 1,2-diisoheptadecanoyl-sn-glycerol 3-phosphate (15-methyl-hexadecanoyl, iso-C17) in the cytosol. isoheptadecanoyl-Diacylglycerol kinase (EC 2.7.1.107), encoded by WP_003650107.1 or DY143_RS12625 or HMPREF0012_RS00180 or DY143_RS14900.
- 1,2-Diisohexadecanoyl-sn-glycerol + ATP → ADP + proton + 1,2-diisohexadecanoyl-sn-glycerol 3-phosphate (14-methyl-pentadecanoyl, iso-C16) in the cytosol. isohexadecanoyl-Diacylglycerol kinase (EC 2.7.1.107), encoded by WP_003650107.1 or HMPREF0012_RS00180 or DY143_RS12625 or DY143_RS14900.
- 1,2-Diisopentadecanoyl-sn-glycerol + ATP → ADP + proton + 1,2-diisopentadecanoyl-sn-glycerol 3-phosphate (13-methyl-tetradecanoyl, iso-C15) in the cytosol. isopentadecanoyl-Diacylglycerol kinase (EC 2.7.1.107), encoded by DY143_RS14900 or HMPREF0012_RS00180 or DY143_RS12625 or WP_003650107.1.
- 1,2-Diisotetradecanoyl-sn-glycerol + ATP → ADP + proton + 1,2-diisotetradecanoyl-sn-glycerol 3-phosphate (12-methyl-tridecanoyl, iso-C14) in the cytosol. isotetradecanoyl-Diacylglycerol kinase (EC 2.7.1.107), encoded by DY143_RS14900 or HMPREF0012_RS00180 or DY143_RS12625 or WP_003650107.1.
- 1-Acyl-sn-glycero-3-phosphoethanolamine (n-C12:0) + Water → laurate + sn-Glycero-3-phosphoethanolamine + proton in the cytosol. Lysophospholipase L1 (2-acylglycerophosphoethanolamine, n-C12:0) (EC 3.1.1.5), encoded by WP_035357466.1 or HMPREF0012_RS07305 or WP_003655110.1 or HMPREF0012_RS02985 or HMPREF0012_RS06990 or WP_003655295.1 or HMPREF0012_RS01805 or HMPREF0012_RS01595 or WP_003652284.1.
- sn-Glycero-3-phosphoethanolamine + Water → Ethanolamine + Glycerol 3-phosphate + proton in the cytosol. Glycerophosphodiester phosphodiesterase (Glycerophosphoethanolamine) (EC 3.1.4.46), encoded by (WP_003655189.1 or HMPREF0012_RS13090 or HMPREF0012_RS00190 or HMPREF0012_RS15500) or WP_035357263.1.
- 1-Acyl-sn-glycero-3-phosphoethanolamine (n-C14:0) + Water → sn-Glycero-3-phosphoethanolamine + proton + tetradecanoate (n-C14:0) in the cytosol. Lysophospholipase L1 (2-acylglycerophosphoethanolamine, n-C14:0) (EC 3.1.1.5), encoded by HMPREF0012_RS07305 or WP_035357466.1 or HMPREF0012_RS01595 or WP_003652284.1 or HMPREF0012_RS01805 or WP_003655295.1 or HMPREF0012_RS06990 or HMPREF0012_RS02985 or WP_003655110.1.
- 1-Acyl-sn-glycero-3-phosphoethanolamine (n-C14:1) + Water → sn-Glycero-3-phosphoethanolamine + proton + tetradecenoate (n-C14:1) in the cytosol. Lysophospholipase L1 (2-acylglycerophosphoethanolamine, n-C14:1) (EC 3.1.1.5), encoded by WP_035357466.1 or HMPREF0012_RS07305 or WP_003655110.1 or HMPREF0012_RS06990 or HMPREF0012_RS02985 or WP_003655295.1 or HMPREF0012_RS01805 or WP_003652284.1 or HMPREF0012_RS01595.
- 1-Acyl-sn-glycero-3-phosphoethanolamine (n-C16:0) + Water → sn-Glycero-3-phosphoethanolamine + proton + Hexadecanoate (n-C16:0) in the cytosol. Lysophospholipase L1 (2-acylglycerophosphoethanolamine, n-C16:0) (EC 3.1.1.5), encoded by HMPREF0012_RS07305 or WP_035357466.1 or HMPREF0012_RS01595 or WP_003652284.1 or HMPREF0012_RS02985 or HMPREF0012_RS06990 or WP_003655110.1 or HMPREF0012_RS01805 or WP_003655295.1.
- 1-Acyl-sn-glycero-3-phosphoethanolamine (n-C16:1) + Water → sn-Glycero-3-phosphoethanolamine + proton + Hexadecenoate (n-C16:1) in the cytosol. Lysophospholipase L1 (2-acylglycerophosphoethanolamine, n-C16:1) (EC 3.1.1.5), encoded by HMPREF0012_RS01595 or WP_003652284.1 or HMPREF0012_RS06990 or HMPREF0012_RS02985 or WP_003655110.1 or HMPREF0012_RS01805 or WP_003655295.1 or HMPREF0012_RS07305 or WP_035357466.1.
- 1-Acyl-sn-glycero-3-phosphoethanolamine (n-C18:0) + Water → sn-Glycero-3-phosphoethanolamine + proton + octadecanoate (n-C18:0) in the cytosol. Lysophospholipase L1 (2-acylglycerophosphoethanolamine, n-C18:0) (EC 3.1.1.5), encoded by HMPREF0012_RS07305 or WP_035357466.1 or HMPREF0012_RS01595 or WP_003652284.1 or WP_003655110.1 or HMPREF0012_RS06990 or HMPREF0012_RS02985 or WP_003655295.1 or HMPREF0012_RS01805.
- 1-Acyl-sn-glycero-3-phosphoethanolamine (n-C18:1) + Water → sn-Glycero-3-phosphoethanolamine + proton + octadecenoate (n-C18:1) in the cytosol. Lysophospholipase L1 (2-acylglycerophosphoethanolamine, n-C18:1) (EC 3.1.1.5), encoded by WP_035357466.1 or HMPREF0012_RS07305 or WP_003655110.1 or HMPREF0012_RS06990 or HMPREF0012_RS02985 or WP_003655295.1 or HMPREF0012_RS01805 or WP_003652284.1 or HMPREF0012_RS01595.
- 1-Acyl-sn-glycero-3-phosphoglycerol (n-C12:0) + Water → laurate + Glycerophosphoglycerol + proton in the cytosol. Lysophospholipase L1 (2-acylglycerophosphoglycerol, n-C12:0) (EC 3.1.1.5), encoded by HMPREF0012_RS01595 or WP_003652284.1 or HMPREF0012_RS06990 or HMPREF0012_RS02985 or WP_003655110.1 or HMPREF0012_RS01805 or WP_003655295.1 or HMPREF0012_RS07305 or WP_035357466.1.
- Glycerophosphoglycerol + Water → Glycerol 3-phosphate + Glycerol + proton in the cytosol. Glycerophosphodiester phosphodiesterase (Glycerophosphoglycerol) (EC 3.1.4.46), encoded by HMPREF0012_RS13090 or WP_003655189.1 or HMPREF0012_RS00190 or HMPREF0012_RS15500.
- 1-Acyl-sn-glycero-3-phosphoglycerol (n-C14:0) + Water → Glycerophosphoglycerol + proton + tetradecanoate (n-C14:0) in the cytosol. Lysophospholipase L1 (2-acylglycerophosphoglycerol, n-C14:0) (EC 3.1.1.5), encoded by WP_003652284.1 or HMPREF0012_RS01595 or WP_003655295.1 or HMPREF0012_RS01805 or WP_003655110.1 or HMPREF0012_RS06990 or HMPREF0012_RS02985 or HMPREF0012_RS07305 or WP_035357466.1.
- 1-Acyl-sn-glycero-3-phosphoglycerol (n-C14:1) + Water → Glycerophosphoglycerol + proton + tetradecenoate (n-C14:1) in the cytosol. Lysophospholipase L1 (2-acylglycerophosphoglycerol, n-C14:1) (EC 3.1.1.5), encoded by WP_035357466.1 or HMPREF0012_RS07305 or HMPREF0012_RS01805 or WP_003655295.1 or HMPREF0012_RS02985 or HMPREF0012_RS06990 or WP_003655110.1 or HMPREF0012_RS01595 or WP_003652284.1.
- 1-Acyl-sn-glycero-3-phosphoglycerol (n-C16:0) + Water → Glycerophosphoglycerol + proton + Hexadecanoate (n-C16:0) in the cytosol. Lysophospholipase L1 (2-acylglycerophosphoglycerol, n-C16:0) (EC 3.1.1.5), encoded by WP_035357466.1 or HMPREF0012_RS07305 or WP_003655110.1 or HMPREF0012_RS02985 or HMPREF0012_RS06990 or WP_003655295.1 or HMPREF0012_RS01805 or HMPREF0012_RS01595 or WP_003652284.1.
- 1-Acyl-sn-glycero-3-phosphoglycerol (n-C16:1) + Water → Glycerophosphoglycerol + proton + Hexadecenoate (n-C16:1) in the cytosol. Lysophospholipase L1 (2-acylglycerophosphoglycerol, n-C16:1) (EC 3.1.1.5), encoded by HMPREF0012_RS06990 or HMPREF0012_RS02985 or WP_003655110.1 or HMPREF0012_RS01805 or WP_003655295.1 or WP_003652284.1 or HMPREF0012_RS01595 or WP_035357466.1 or HMPREF0012_RS07305.
- 1-Acyl-sn-glycero-3-phosphoglycerol (n-C18:0) + Water → Glycerophosphoglycerol + proton + octadecanoate (n-C18:0) in the cytosol. Lysophospholipase L1 (2-acylglycerophosphoglycerol, n-C18:0) (EC 3.1.1.5), encoded by WP_003655295.1 or HMPREF0012_RS01805 or WP_003655110.1 or HMPREF0012_RS06990 or HMPREF0012_RS02985 or HMPREF0012_RS01595 or WP_003652284.1 or WP_035357466.1 or HMPREF0012_RS07305.
- 1-Acyl-sn-glycero-3-phosphoglycerol (n-C18:1) + Water → Glycerophosphoglycerol + proton + octadecenoate (n-C18:1) in the cytosol. Lysophospholipase L1 (2-acylglycerophosphoglycerol, n-C18:1) (EC 3.1.1.5), encoded by HMPREF0012_RS07305 or WP_035357466.1 or WP_003652284.1 or HMPREF0012_RS01595 or WP_003655295.1 or HMPREF0012_RS01805 or WP_003655110.1 or HMPREF0012_RS02985 or HMPREF0012_RS06990.
- 2-dodecanoyl-sn-glycerol 3-phosphate + Water → laurate + Glycerol 3-phosphate + 2 proton in the cytosol. Lysophospholipase L2 (2-acylglycerophosphotidate, n-C12:0) (EC 3.1.1.5), encoded by HMPREF0012_RS07305 or WP_035357466.1 or WP_003652284.1 or HMPREF0012_RS01595 or HMPREF0012_RS02985 or HMPREF0012_RS06990 or WP_003655110.1 or HMPREF0012_RS01805 or WP_003655295.1.
- 2-tetradecanoyl-sn-glycerol 3-phosphate + Water → Glycerol 3-phosphate + 2 proton + tetradecanoate (n-C14:0) in the cytosol. Lysophospholipase L2 (2-acylglycerophosphotidate, n-C14:0) (EC 3.1.1.5), encoded by WP_003655295.1 or HMPREF0012_RS01805 or WP_003655110.1 or HMPREF0012_RS02985 or HMPREF0012_RS06990 or HMPREF0012_RS01595 or WP_003652284.1 or WP_035357466.1 or HMPREF0012_RS07305.
- 2-tetradec-7-enoyl-sn-glycerol 3-phosphate + Water → Glycerol 3-phosphate + 2 proton + tetradecenoate (n-C14:1) in the cytosol. Lysophospholipase L2 (2-acylglycerophosphotidate, n-C14:1) (EC 3.1.1.5), encoded by HMPREF0012_RS07305 or WP_035357466.1 or HMPREF0012_RS01595 or WP_003652284.1 or HMPREF0012_RS06990 or HMPREF0012_RS02985 or WP_003655110.1 or HMPREF0012_RS01805 or WP_003655295.1.
- 2-hexadecanoyl-sn-glycerol 3-phosphate + Water → Glycerol 3-phosphate + 2 proton + Hexadecanoate (n-C16:0) in the cytosol. Lysophospholipase L2 (2-acylglycerophosphotidate, n-C16:0) (EC 3.1.1.5), encoded by HMPREF0012_RS01805 or WP_003655295.1 or HMPREF0012_RS06990 or HMPREF0012_RS02985 or WP_003655110.1 or HMPREF0012_RS01595 or WP_003652284.1 or WP_035357466.1 or HMPREF0012_RS07305.
- 2-hexadec-9-enoyl-sn-glycerol 3-phosphate + Water → Glycerol 3-phosphate + 2 proton + Hexadecenoate (n-C16:1) in the cytosol. Lysophospholipase L2 (2-acylglycerophosphotidate, n-C16:1) (EC 3.1.1.5), encoded by WP_035357466.1 or HMPREF0012_RS07305 or HMPREF0012_RS01805 or WP_003655295.1 or HMPREF0012_RS06990 or HMPREF0012_RS02985 or WP_003655110.1 or HMPREF0012_RS01595 or WP_003652284.1.
- 2-octadecanoyl-sn-glycerol 3-phosphate + Water → Glycerol 3-phosphate + 2 proton + octadecanoate (n-C18:0) in the cytosol. Lysophospholipase L2 (2-acylglycerophosphotidate, n-C18:0) (EC 3.1.1.5), encoded by WP_035357466.1 or HMPREF0012_RS07305 or WP_003655295.1 or HMPREF0012_RS01805 or WP_003655110.1 or HMPREF0012_RS06990 or HMPREF0012_RS02985 or WP_003652284.1 or HMPREF0012_RS01595.
- 2-octadec-11-enoyl-sn-glycerol 3-phosphate + Water → Glycerol 3-phosphate + 2 proton + octadecenoate (n-C18:1) in the cytosol. Lysophospholipase L2 (2-acylglycerophosphotidate, n-C18:1) (EC 3.1.1.5), encoded by WP_003655295.1 or HMPREF0012_RS01805 or WP_003655110.1 or HMPREF0012_RS06990 or HMPREF0012_RS02985 or HMPREF0012_RS01595 or WP_003652284.1 or WP_035357466.1 or HMPREF0012_RS07305.
- 2-Acyl-sn-glycero-3-phosphoethanolamine (n-C12:0) + Water → laurate + sn-Glycero-3-phosphoethanolamine + proton in the cytosol. Lysophospholipase L2 (2-acylglycerophosphoethanolamine, n-C12:0) (EC 3.1.1.5), encoded by WP_003652284.1 or HMPREF0012_RS01595 or HMPREF0012_RS01805 or WP_003655295.1 or HMPREF0012_RS02985 or HMPREF0012_RS06990 or WP_003655110.1 or HMPREF0012_RS07305 or WP_035357466.1.
- 2-Acyl-sn-glycero-3-phosphoethanolamine (n-C14:0) + Water → sn-Glycero-3-phosphoethanolamine + proton + tetradecanoate (n-C14:0) in the cytosol. Lysophospholipase L2 (2-acylglycerophosphoethanolamine, n-C14:0) (EC 3.1.1.5), encoded by WP_035357466.1 or HMPREF0012_RS07305 or HMPREF0012_RS06990 or HMPREF0012_RS02985 or WP_003655110.1 or HMPREF0012_RS01805 or WP_003655295.1 or HMPREF0012_RS01595 or WP_003652284.1.
- 2-Acyl-sn-glycero-3-phosphoethanolamine (n-C14:1) + Water → sn-Glycero-3-phosphoethanolamine + proton + tetradecenoate (n-C14:1) in the cytosol. Lysophospholipase L2 (2-acylglycerophosphoethanolamine, n-C14:1) (EC 3.1.1.5), encoded by WP_003652284.1 or HMPREF0012_RS01595 or WP_003655295.1 or HMPREF0012_RS01805 or WP_003655110.1 or HMPREF0012_RS06990 or HMPREF0012_RS02985 or HMPREF0012_RS07305 or WP_035357466.1.
- 2-Acyl-sn-glycero-3-phosphoethanolamine (n-C16:0) + Water → sn-Glycero-3-phosphoethanolamine + proton + Hexadecanoate (n-C16:0) in the cytosol. Lysophospholipase L2 (2-acylglycerophosphoethanolamine, n-C16:0) (EC 3.1.1.5), encoded by WP_035357466.1 or HMPREF0012_RS07305 or HMPREF0012_RS02985 or HMPREF0012_RS06990 or WP_003655110.1 or HMPREF0012_RS01805 or WP_003655295.1 or HMPREF0012_RS01595 or WP_003652284.1.
- 2-Acyl-sn-glycero-3-phosphoethanolamine (n-C16:1) + Water → sn-Glycero-3-phosphoethanolamine + proton + Hexadecenoate (n-C16:1) in the cytosol. Lysophospholipase L2 (2-acylglycerophosphoethanolamine, n-C16:1) (EC 3.1.1.5), encoded by WP_035357466.1 or HMPREF0012_RS07305 or HMPREF0012_RS02985 or HMPREF0012_RS06990 or WP_003655110.1 or HMPREF0012_RS01805 or WP_003655295.1 or HMPREF0012_RS01595 or WP_003652284.1.
- 2-Acyl-sn-glycero-3-phosphoethanolamine (n-C18:0) + Water → sn-Glycero-3-phosphoethanolamine + proton + octadecanoate (n-C18:0) in the cytosol. Lysophospholipase L2 (2-acylglycerophosphoethanolamine, n-C18:0) (EC 3.1.1.5), encoded by WP_003652284.1 or HMPREF0012_RS01595 or WP_003655295.1 or HMPREF0012_RS01805 or WP_003655110.1 or HMPREF0012_RS02985 or HMPREF0012_RS06990 or HMPREF0012_RS07305 or WP_035357466.1.
- 2-Acyl-sn-glycero-3-phosphoethanolamine (n-C18:1) + Water → sn-Glycero-3-phosphoethanolamine + proton + octadecenoate (n-C18:1) in the cytosol. Lysophospholipase L2 (2-acylglycerophosphoethanolamine, n-C18:1) (EC 3.1.1.5), encoded by HMPREF0012_RS07305 or WP_035357466.1 or WP_003652284.1 or HMPREF0012_RS01595 or WP_003655295.1 or HMPREF0012_RS01805 or WP_003655110.1 or HMPREF0012_RS06990 or HMPREF0012_RS02985.
- 2-Acyl-sn-glycero-3-phosphoglycerol (n-C12:0) + Water → laurate + Glycerophosphoglycerol + proton in the cytosol. Lysophospholipase L2 (2-acylglycerophosphoglycerol, n-C12:0) (EC 3.1.1.5), encoded by WP_003652284.1 or HMPREF0012_RS01595 or WP_003655295.1 or HMPREF0012_RS01805 or WP_003655110.1 or HMPREF0012_RS06990 or HMPREF0012_RS02985 or HMPREF0012_RS07305 or WP_035357466.1.
- 2-Acyl-sn-glycero-3-phosphoglycerol (n-C14:0) + Water → Glycerophosphoglycerol + proton + tetradecanoate (n-C14:0) in the cytosol. Lysophospholipase L2 (2-acylglycerophosphoglycerol, n-C14:0) (EC 3.1.1.5), encoded by WP_035357466.1 or HMPREF0012_RS07305 or HMPREF0012_RS02985 or HMPREF0012_RS06990 or WP_003655110.1 or HMPREF0012_RS01805 or WP_003655295.1 or WP_003652284.1 or HMPREF0012_RS01595.
- 2-Acyl-sn-glycero-3-phosphoglycerol (n-C14:1) + Water → Glycerophosphoglycerol + proton + tetradecenoate (n-C14:1) in the cytosol. Lysophospholipase L2 (2-acylglycerophosphoglycerol, n-C14:1) (EC 3.1.1.5), encoded by WP_035357466.1 or HMPREF0012_RS07305 or HMPREF0012_RS02985 or HMPREF0012_RS06990 or WP_003655110.1 or HMPREF0012_RS01805 or WP_003655295.1 or HMPREF0012_RS01595 or WP_003652284.1.
- 2-Acyl-sn-glycero-3-phosphoglycerol (n-C16:0) + Water → Glycerophosphoglycerol + proton + Hexadecanoate (n-C16:0) in the cytosol. Lysophospholipase L2 (2-acylglycerophosphoglycerol, n-C16:0) (EC 3.1.1.5), encoded by WP_003652284.1 or HMPREF0012_RS01595 or WP_003655110.1 or HMPREF0012_RS02985 or HMPREF0012_RS06990 or WP_003655295.1 or HMPREF0012_RS01805 or HMPREF0012_RS07305 or WP_035357466.1.
- 2-Acyl-sn-glycero-3-phosphoglycerol (n-C16:1) + Water → Glycerophosphoglycerol + proton + Hexadecenoate (n-C16:1) in the cytosol. Lysophospholipase L2 (2-acylglycerophosphoglycerol, n-C16:1) (EC 3.1.1.5), encoded by HMPREF0012_RS07305 or WP_035357466.1 or HMPREF0012_RS01595 or WP_003652284.1 or HMPREF0012_RS01805 or WP_003655295.1 or HMPREF0012_RS02985 or HMPREF0012_RS06990 or WP_003655110.1.
- 2-Acyl-sn-glycero-3-phosphoglycerol (n-C18:0) + Water → Glycerophosphoglycerol + proton + octadecanoate (n-C18:0) in the cytosol. Lysophospholipase L2 (2-acylglycerophosphoglycerol, n-C18:0) (EC 3.1.1.5), encoded by WP_003652284.1 or HMPREF0012_RS01595 or HMPREF0012_RS01805 or WP_003655295.1 or HMPREF0012_RS06990 or HMPREF0012_RS02985 or WP_003655110.1 or HMPREF0012_RS07305 or WP_035357466.1.
- 2-Acyl-sn-glycero-3-phosphoglycerol (n-C18:1) + Water → Glycerophosphoglycerol + proton + octadecenoate (n-C18:1) in the cytosol. Lysophospholipase L2 (2-acylglycerophosphoglycerol, n-C18:1) (EC 3.1.1.5), encoded by WP_003652284.1 or HMPREF0012_RS01595 or HMPREF0012_RS01805 or WP_003655295.1 or HMPREF0012_RS06990 or HMPREF0012_RS02985 or WP_003655110.1 or HMPREF0012_RS07305 or WP_035357466.1.
- N-methylethanolaminium phosphate(1-) + CTP + proton ⇌ CDP-N-methylethanolamine + Diphosphate in the cytosol. CTP:N-methylethanolamine-phosphate cytidylyltransferase, encoded by HMPREF0012_RS06235 or WP_003652035.1.
- Water + Serine phosphoethanolamine ⇌ O-phosphonatoethanaminium(1-) + proton + L-serine in the cytosol. Serine-phosphoethanolamine ethanolaminephosphohydrolase, encoded by WP_003650100.1 or HMPREF0012_RS13370.